Homologous recombination - Sphingobium amiense
KEGG pathway sami03440
Organism: Sphingobium amiense (Prokaryotes > Bacteria > Alphaproteobacteria > Sphingobium)
Derived from the reference map by orthology, which does not show that the pathway is active here.
Class: Genetic Information Processing > Replication and repair

Genes:
- SAMIE_1033450: single-stranded-DNA-specific exonuclease RecJ [K07462; EC 3.1.-.-]
- SAMIE_1001690: single-stranded DNA-binding protein [K03111]
- SAMIE_1027900: single-stranded DNA-binding protein [K03111]
- SAMIE_2001260: single-stranded DNA-binding protein [K03111]
- SAMIE_3000310: single-stranded DNA-binding protein [K03111]
- SAMIE_3001240: single-stranded DNA-binding protein [K03111]
- SAMIE_1034320: DNA replication and repair protein RecF [K03629]
- SAMIE_1010170: DNA repair protein RecO [K03584]
- SAMIE_1018190: recombination protein RecR [K06187]
- SAMIE_1033410: recombinase RecA [K03553]
- SAMIE_1002130: DNA polymerase I [K02335; EC 2.7.7.7]
- SAMIE_1027660: Holliday junction branch migration protein RuvA [K03550]
- SAMIE_1027650: Holliday junction branch migration DNA helicase RuvB [K03551; EC 5.6.2.4]
- SAMIE_1020880: crossover junction endodeoxyribonuclease RuvC [K01159; EC 3.1.21.10]
- SAMIE_1015080: ATP-dependent DNA helicase RecG [K03655; EC 5.6.2.4]
- SAMIE_1007540: DNA polymerase III subunit alpha [K02337; EC 2.7.7.7]
- SAMIE_1034450: DNA polymerase III subunit beta [K02338; EC 2.7.7.7]
- SAMIE_1013840: DNA polymerase III subunit gamma/tau [K02343; EC 2.7.7.7]
- SAMIE_1029190: DNA polymerase III subunit delta [K02340; EC 2.7.7.7]
- SAMIE_1013060: DNA polymerase III subunit delta' [K02341; EC 2.7.7.7]
- SAMIE_1015250: 3'-5' exonuclease [K02342; EC 2.7.7.7]
- SAMIE_1028850: DNA polymerase III subunit epsilon [K02342; EC 2.7.7.7]
- SAMIE_1030680: 3'-5' exonuclease [K02342; EC 2.7.7.7]
- SAMIE_1002310: DNA polymerase III subunit chi [K02339; EC 2.7.7.7]
- SAMIE_1018250: primosomal protein N' [K04066; EC 5.6.2.4]
